# Fatty acid degradation - Polystyrenella longa
KEGG pathway plon00071
Organism: Polystyrenella longa (Prokaryotes > Bacteria > Planctomycetota > Polystyrenella)
Projected from a reference pathway through KEGG orthologs, so not all of it need apply to this organism.
Only part of this genome's gene assignments is listed here.
Class: Metabolism > Lipid metabolism

beta-Oxidation (module M00087, partly present)
1) Palmitoyl-CoA => trans-Hexadec-2-enoyl-CoA. Reaction R01279.
2) trans-Hexadec-2-enoyl-CoA <=> (S)-3-Hydroxyhexadecanoyl-CoA. (S)-3-Hydroxyhexadecanoyl-CoA <=> trans-Hexadec-2-enoyl-CoA + H2O (R04738, EC 4.2.1.17). Catalysed by 3-hydroxyacyl-CoA dehydrogenase / enoyl-CoA hydratase / 3-hydroxybutyryl-CoA epimerase / enoyl-CoA isomerase: fadB_1 (Pla110_18130), fadB_2 (Pla110_21470).
3) (S)-3-Hydroxyhexadecanoyl-CoA <=> 3-Oxopalmitoyl-CoA. (S)-3-Hydroxyhexadecanoyl-CoA + NAD+ <=> 3-Oxopalmitoyl-CoA + NADH + H+ (R04737, EC 1.1.1.35). Catalysed by 3-hydroxyacyl-CoA dehydrogenase / enoyl-CoA hydratase / 3-hydroxybutyryl-CoA epimerase / enoyl-CoA isomerase: fadB_1, fadB_2.
4) 3-Oxopalmitoyl-CoA <=> Tetradecanoyl-CoA + Acetyl-CoA. Tetradecanoyl-CoA + Acetyl-CoA <=> CoA + 3-Oxopalmitoyl-CoA (R03991, EC 2.3.1.16). Catalysed by acetyl-CoA acyltransferase: fadA_1 (Pla110_18140), fadA_2 (Pla110_21480).
5) Tetradecanoyl-CoA => trans-Tetradec-2-enoyl-CoA. Reaction R03990.
6) trans-Tetradec-2-enoyl-CoA <=> (S)-3-Hydroxytetradecanoyl-CoA. (S)-3-Hydroxytetradecanoyl-CoA <=> trans-Tetradec-2-enoyl-CoA + H2O (R04740, EC 4.2.1.17). Catalysed by 3-hydroxyacyl-CoA dehydrogenase / enoyl-CoA hydratase / 3-hydroxybutyryl-CoA epimerase / enoyl-CoA isomerase: fadB_1, fadB_2.
7) (S)-3-Hydroxytetradecanoyl-CoA <=> 3-Oxotetradecanoyl-CoA. (S)-3-Hydroxytetradecanoyl-CoA + NAD+ <=> 3-Oxotetradecanoyl-CoA + NADH (R04739, EC 1.1.1.35). Catalysed by 3-hydroxyacyl-CoA dehydrogenase / enoyl-CoA hydratase / 3-hydroxybutyryl-CoA epimerase / enoyl-CoA isomerase: fadB_1, fadB_2.
8) 3-Oxotetradecanoyl-CoA <=> Lauroyl-CoA + Acetyl-CoA. Lauroyl-CoA + Acetyl-CoA <=> CoA + 3-Oxotetradecanoyl-CoA (R03858, EC 2.3.1.16). Catalysed by acetyl-CoA acyltransferase: fadA_1, fadA_2.
9) Lauroyl-CoA => 2-trans-Dodecenoyl-CoA. Reaction R03857.
10) 2-trans-Dodecenoyl-CoA <=> (S)-3-Hydroxydodecanoyl-CoA. (S)-3-Hydroxydodecanoyl-CoA <=> 2-trans-Dodecenoyl-CoA + H2O (R04170, EC 4.2.1.17). Catalysed by 3-hydroxyacyl-CoA dehydrogenase / enoyl-CoA hydratase / 3-hydroxybutyryl-CoA epimerase / enoyl-CoA isomerase: fadB_1, fadB_2.
11) (S)-3-Hydroxydodecanoyl-CoA <=> 3-Oxododecanoyl-CoA. (S)-3-Hydroxydodecanoyl-CoA + NAD+ <=> 3-Oxododecanoyl-CoA + NADH + H+ (R04741, EC 1.1.1.35). Catalysed by 3-hydroxyacyl-CoA dehydrogenase / enoyl-CoA hydratase / 3-hydroxybutyryl-CoA epimerase / enoyl-CoA isomerase: fadB_1, fadB_2.
12) 3-Oxododecanoyl-CoA <=> Decanoyl-CoA + Acetyl-CoA. Decanoyl-CoA + Acetyl-CoA <=> CoA + 3-Oxododecanoyl-CoA (R04742, EC 2.3.1.16). Catalysed by acetyl-CoA acyltransferase: fadA_1, fadA_2.
13) Decanoyl-CoA => trans-Dec-2-enoyl-CoA. Reaction R04754.
14) trans-Dec-2-enoyl-CoA <=> (S)-Hydroxydecanoyl-CoA. (S)-Hydroxydecanoyl-CoA <=> trans-Dec-2-enoyl-CoA + H2O (R04744, EC 4.2.1.17). Catalysed by 3-hydroxyacyl-CoA dehydrogenase / enoyl-CoA hydratase / 3-hydroxybutyryl-CoA epimerase / enoyl-CoA isomerase: fadB_1, fadB_2.
15) (S)-Hydroxydecanoyl-CoA <=> 3-Oxodecanoyl-CoA. Reaction R04743.
16) 3-Oxodecanoyl-CoA <=> Octanoyl-CoA + Acetyl-CoA. Octanoyl-CoA + Acetyl-CoA <=> CoA + 3-Oxodecanoyl-CoA (R03778, EC 2.3.1.16). Catalysed by acetyl-CoA acyltransferase: fadA_1, fadA_2.
17) Octanoyl-CoA => trans-Oct-2-enoyl-CoA. Reaction R03777.
18) trans-Oct-2-enoyl-CoA <=> (S)-3-Hydroxyoctanoyl-CoA. (S)-3-Hydroxyoctanoyl-CoA <=> trans-Oct-2-enoyl-CoA + H2O (R04746, EC 4.2.1.17). Catalysed by 3-hydroxyacyl-CoA dehydrogenase / enoyl-CoA hydratase / 3-hydroxybutyryl-CoA epimerase / enoyl-CoA isomerase: fadB_1, fadB_2.
19) (S)-3-Hydroxyoctanoyl-CoA <=> 3-Oxooctanoyl-CoA. (S)-3-Hydroxyoctanoyl-CoA + NAD+ <=> 3-Oxooctanoyl-CoA + NADH + H+ (R04745, EC 1.1.1.35). Catalysed by 3-hydroxyacyl-CoA dehydrogenase / enoyl-CoA hydratase / 3-hydroxybutyryl-CoA epimerase / enoyl-CoA isomerase: fadB_1, fadB_2.
20) 3-Oxooctanoyl-CoA <=> Hexanoyl-CoA + Acetyl-CoA. Hexanoyl-CoA + Acetyl-CoA <=> CoA + 3-Oxooctanoyl-CoA (R04747, EC 2.3.1.16). Catalysed by acetyl-CoA acyltransferase: fadA_1, fadA_2.
21) Hexanoyl-CoA => trans-Hex-2-enoyl-CoA. Hexanoyl-CoA + FAD <=> trans-Hex-2-enoyl-CoA + FADH2 (R04751, EC 1.3.8.1). Catalysed by butyryl-CoA dehydrogenase: mmgC_1 (Pla110_18120).
22) trans-Hex-2-enoyl-CoA <=> (S)-Hydroxyhexanoyl-CoA. (S)-Hydroxyhexanoyl-CoA <=> trans-Hex-2-enoyl-CoA + H2O (R04749, EC 4.2.1.17). Catalysed by 3-hydroxyacyl-CoA dehydrogenase / enoyl-CoA hydratase / 3-hydroxybutyryl-CoA epimerase / enoyl-CoA isomerase: fadB_1, fadB_2.
23) (S)-Hydroxyhexanoyl-CoA <=> 3-Oxohexanoyl-CoA. (S)-Hydroxyhexanoyl-CoA + NAD+ <=> 3-Oxohexanoyl-CoA + NADH + H+ (R04748, EC 1.1.1.35). Catalysed by 3-hydroxyacyl-CoA dehydrogenase / enoyl-CoA hydratase / 3-hydroxybutyryl-CoA epimerase / enoyl-CoA isomerase: fadB_1, fadB_2.
24) 3-Oxohexanoyl-CoA <=> Butanoyl-CoA + Acetyl-CoA. Acetyl-CoA + Butanoyl-CoA <=> CoA + 3-Oxohexanoyl-CoA (R01177, EC 2.3.1.16). Catalysed by acetyl-CoA acyltransferase: fadA_1, fadA_2.
25) Butanoyl-CoA => Crotonoyl-CoA. Butanoyl-CoA + FAD <=> FADH2 + Crotonoyl-CoA (R01175, EC 1.3.8.1). Catalysed by butyryl-CoA dehydrogenase: mmgC_1.
26) Crotonoyl-CoA <=> (S)-3-Hydroxybutanoyl-CoA. (S)-3-Hydroxybutanoyl-CoA <=> Crotonoyl-CoA + H2O (R03026, EC 4.2.1.17). Catalysed by 3-hydroxyacyl-CoA dehydrogenase / enoyl-CoA hydratase / 3-hydroxybutyryl-CoA epimerase / enoyl-CoA isomerase: fadB_1, fadB_2.
27) (S)-3-Hydroxybutanoyl-CoA <=> Acetoacetyl-CoA. (S)-3-Hydroxybutanoyl-CoA + NAD+ <=> Acetoacetyl-CoA + NADH + H+ (R01975, EC 1.1.1.35). Catalysed by 3-hydroxyacyl-CoA dehydrogenase / enoyl-CoA hydratase / 3-hydroxybutyryl-CoA epimerase / enoyl-CoA isomerase: fadB_1, fadB_2.
28) Acetoacetyl-CoA <=> Acetyl-CoA. 2 Acetyl-CoA <=> CoA + Acetoacetyl-CoA (R00238, EC 2.3.1.16). Catalysed by acetyl-CoA acyltransferase: fadA_1, fadA_2.

Further reactions
- Hexadecanoic acid <=> Palmitoyl-CoA. ATP + Hexadecanoic acid + CoA <=> AMP + Palmitoyl-CoA + Diphosphate (R01280, EC 6.2.1.3). Catalysed by long-chain-fatty-acid---CoA ligase: Pla110_11890, Pla110_18150.
- (S)-3-Hydroxybutanoyl-CoA <=> (R)-3-Hydroxybutanoyl-CoA (R03276, EC 5.1.2.3). Catalysed by 3-hydroxyacyl-CoA dehydrogenase / enoyl-CoA hydratase / 3-hydroxybutyryl-CoA epimerase / enoyl-CoA isomerase: fadB_1, fadB_2.
- Acyl-carrier protein + Long-chain fatty acid <=> Long-chain acyl-[acyl-carrier protein]. ATP + Long-chain fatty acid + Acyl-carrier protein <=> AMP + Diphosphate + Long-chain acyl-[acyl-carrier protein] (R01406, EC 6.2.1.20). Catalysed by acyl-[acyl-carrier-protein]-phospholipid O-acyltransferase / long-chain-fatty-acid--[acyl-carrier-protein] ligase: aas (Pla110_15630).
- cis,cis-3,6-Dodecadienoyl-CoA <=> trans,cis-Lauro-2,6-dienoyl-CoA (R04756, EC 5.3.3.8). Catalysed by 3-hydroxyacyl-CoA dehydrogenase / enoyl-CoA hydratase / 3-hydroxybutyryl-CoA epimerase / enoyl-CoA isomerase: fadB_1, fadB_2.
- Aldehyde <=> Fatty acid. Aldehyde + NAD+ + H2O <=> Fatty acid + NADH + H+ (R00631, EC 1.2.1.3). Catalysed by aldehyde dehydrogenase (NAD+): puuC (Pla110_26300).

Modules complete in this genome
- beta-Oxidation, acyl-CoA synthesis (M00086)
